EMBL GEMs Skermanella stibiiresistens SB22: Arginine and proline metabolism
Organism: Skermanella stibiiresistens SB22
35 reactions and 38 genes.
The model file names no subsystems; reactions are grouped by the subsystem or pathway that their identifiers have in BiGG, VMH, KEGG or MetaCyc, so a group may be only a fragment of its pathway.

- N2-Acetyl-L-ornithine + H2O => Acetate + Ornithine in the cytosol. Acetylornithine deacetylase (EC 3.5.1.16), encoded by WP_037456131.1.
- Carbamoyl phosphate + Ornithine <=> L-Citrulline + H+ + Phosphate in the cytosol. Ornithine carbamoyltransferase (EC 2.1.3.3), encoded by WP_037457102.1.
- L-Aspartate + ATP + L-Citrulline => AMP + N(omega)-(L-Arginino)succinate + H+ + Diphosphate in the cytosol. Argininosuccinate synthase (EC 6.3.4.5), encoded by WP_037458068.1 or WP_037460885.1.
- N(omega)-(L-Arginino)succinate <=> L-Arginine + Fumarate in the cytosol. Argininosuccinate lyase (EC 4.3.2.1), encoded by WP_037459664.1 or WP_051511882.1.
- L-Arginine + Pyruvate <=> L-Alanine + 2-Oxoarginine in the cytosol. L Arginine pyruvate transaminase (EC 2.6.1.84), encoded by WP_037446056.1.
- H+ + 2-Oxoarginine => CO2 + 4-Guanidinobutanal in the cytosol. Oxoarginine decarboxylase (EC 4.1.1.75), encoded by WP_051511697.1.
- H2O + Nicotinamide adenine dinucleotide + 4-Guanidinobutanal => 2 H+ + Nicotinamide adenine dinucleotide - reduced + 4 Guanidinobutanoate in the cytosol. 4 Guanidinobutanoate (EC 1.2.1.54), encoded by WP_037456806.1.
- H2O + 4 Guanidinobutanoate => 4-Aminobutanoate + Urea in the cytosol. 4-Guanidinobutanoate amidinohydrolase (EC 3.5.3.7), encoded by WP_037450979.1.
- Ornithine => Ammonium + L-Proline in the cytosol. Ornithine cyclodeaminase (EC 4.3.1.12), encoded by WP_037458736.1 or WP_037460122.1.
- Flavin adenine dinucleotide oxidized + L-Proline => 1-Pyrroline-5-carboxylate + Flavin adenine dinucleotide reduced + H+ in the cytosol. Proline dehydrogenase (EC 1.5.99.8), encoded by WP_037451422.1.
- 1-Pyrroline-5-carboxylate + 2 H2O + Nicotinamide adenine dinucleotide => L-Glutamate + H+ + Nicotinamide adenine dinucleotide - reduced in the cytosol. 1-pyrroline-5-carboxylate dehydrogenase (EC 1.5.1.12), encoded by WP_037451422.1.
- Acetyl-CoA + L-Glutamate => N-Acetyl-L-glutamate + Coenzyme A + H+ in the cytosol. N-acetylglutamate synthase (EC 2.3.1.1), encoded by WP_037449193.1.
- N-Acetyl-L-glutamate + ATP => N-Acetyl-L-glutamyl 5-phosphate + ADP in the cytosol. Acetylglutamate kinase (EC 2.7.2.8), encoded by WP_051512769.1.
- N-Acetyl-L-glutamate 5-semialdehyde + Nicotinamide adenine dinucleotide phosphate + Phosphate <=> N-Acetyl-L-glutamyl 5-phosphate + H+ + Nicotinamide adenine dinucleotide phosphate - reduced in the cytosol. N-acetyl-g-glutamyl-phosphate reductase (EC 1.2.1.38), no gene assigned.
- N2-Acetyl-L-ornithine + 2-Oxoglutarate <=> N-Acetyl-L-glutamate 5-semialdehyde + L-Glutamate in the cytosol. Acetylornithine transaminase (EC 2.6.1.11), encoded by WP_037457104.1.
- N-Acetyl-L-glutamate 5-semialdehyde + H2O => Acetate + L-Glutamate 5-semialdehyde in the cytosol. N-acetylornithine deacetylase, encoded by WP_037456131.1.
- L-Glutamate 5-semialdehyde => 1-Pyrroline-5-carboxylate + H+ + H2O in the cytosol. L-glutamate 5-semialdehyde dehydratase (spontaneous), spontaneous (no gene).
- 1-Pyrroline-5-carboxylate + 2 H+ + Nicotinamide adenine dinucleotide phosphate - reduced => Nicotinamide adenine dinucleotide phosphate + L-Proline in the cytosol. Pyrroline-5-carboxylate reductase (EC 1.5.1.2), encoded by WP_037449993.1.
- ATP + L-Glutamate => ADP + L-Glutamate 5-phosphate in the cytosol. Glutamate 5-kinase (EC 2.7.2.11), encoded by WP_084164979.1.
- L-Glutamate 5-phosphate + H+ + Nicotinamide adenine dinucleotide phosphate - reduced => L-Glutamate 5-semialdehyde + Nicotinamide adenine dinucleotide phosphate + Phosphate in the cytosol. Glutamate-5-semialdehyde dehydrogenase (EC 1.2.1.41), encoded by WP_037457183.1.
- L-Glutamate + 2-keto-4-methylthiobutyrate => 2-Oxoglutarate + L-Methionine in the cytosol. 2-keto-4-methylthiobutyrate transamination (EC 2.6.1.5, 2.6.1.57), encoded by WP_037449701.1.
- 2-Oxoglutarate + Ornithine => L-Glutamate + L-Glutamate 5-semialdehyde in the cytosol. Ornithine transaminase (EC 2.6.1.13), encoded by WP_037455632.1 or WP_037457104.1.
- 2-Oxoglutarate + Putrescine => 4-Aminobutanal + L-Glutamate in the cytosol. Putrescine Transaminase (EC 2.6.1.82), no gene assigned.
- 4-Aminobutanal + H2O + Nicotinamide adenine dinucleotide => 4-Aminobutanoate + 2 H+ + Nicotinamide adenine dinucleotide - reduced in the cytosol. Aminobutyraldehyde dehydrogenase (EC 1.2.1.3), encoded by WP_037461026.1.
- H+ + Ornithine => CO2 + Putrescine in the cytosol. Ornithine Decarboxylase (EC 4.1.1.17), encoded by WP_037446057.1 or WP_063833614.1 or WP_084164897.1.
- Agmatine + H2O => Putrescine + Urea in the cytosol. Agmatinase (EC 3.5.3.11), encoded by WP_037461485.1.
- H2O + L-Prolinylglycine => Glycine + L-Proline in the cytosol. Aminopeptidase (pro-gly), encoded by WP_037452641.1 or WP_037455060.1 or WP_037458029.1.
- 2 ATP + L-Glutamine + H2O + Bicarbonate => 2 ADP + Carbamoyl phosphate + L-Glutamate + 2 H+ + Phosphate in the cytosol. Carbamoyl-phosphate synthase (glutamine-hydrolysing) (EC 6.3.5.5), encoded by WP_037456108.1 or WP_037457976.1 or WP_037458043.1 or (WP_037456108.1 and WP_037457976.1).
- H+ + Nicotinamide adenine dinucleotide - reduced + Succinic semialdehyde <=> Gamma-hydroxybutyrate + Nicotinamide adenine dinucleotide in the cytosol. Gamma-hydroxybutyrate dehydrogenase (NADH) (EC 1.1.1.61), encoded by WP_037451671.1.
- 5-Methylthio-D-ribose + ATP => ADP + H+ + 5-Methylthio-5-deoxy-D-ribose 1-phosphate in the cytosol. 5-methylthioribose kinase (EC 2.7.1.100), encoded by WP_037446515.1.
- 5-Methylthio-5-deoxy-D-ribose 1-phosphate <=> 5-Methylthio-5-deoxy-D-ribulose 1-phosphate in the cytosol. 5-methylthioribose-1-phosphate isomerase (EC 5.3.1.23), encoded by WP_037446515.1 or WP_037458814.1.
- 5-Methylthio-5-deoxy-D-ribulose 1-phosphate => H2O + 2,3-diketo-5-methylthio-1-phosphopentane in the cytosol. 5-Methylthio-5-deoxy-D-ribulose 1-phosphate dehydratase (EC 4.2.1.109), no gene assigned.
- H2O + O2 + 2,3-diketo-5-methylthio-1-phosphopentane => Formate + 2 H+ + Phosphate + 2-keto-4-methylthiobutyrate in the cytosol. 2,3-diketo-5-methylthio-1-phosphopentane degradation reaction, no gene assigned.
- H2O + Nicotinamide adenine dinucleotide + Succinic semialdehyde => 2 H+ + Nicotinamide adenine dinucleotide - reduced + Succinate in the cytosol. Succinate-semialdehyde dehydrogenase (NAD) (EC 1.2.1.24), encoded by WP_037451671.1 or WP_037457929.1 or WP_084164906.1.
- H2O + Nicotinamide adenine dinucleotide phosphate + Succinic semialdehyde => 2 H+ + Nicotinamide adenine dinucleotide phosphate - reduced + Succinate in the cytosol. Succinate-semialdehyde dehydrogenase (NADP) (EC 1.2.1.79), encoded by WP_037457566.1 or WP_037457929.1 or WP_084164906.1.